Peptidoglycan biosynthesis - Methylomusa anaerophila
KEGG pathway mana00550
Organism: Methylomusa anaerophila (Prokaryotes > Bacteria > other Bacillota > Methylomusa)
Genes are placed on KEGG's reference pathway by orthology. The organism may not use every step.
Class: Metabolism > Glycan biosynthesis and metabolism

## Reactions
- UDP-N-acetyl-alpha-D-glucosamine => UDP-N-acetyl-3-(1-carboxyvinyl)-D-glucosamine. Phosphoenolpyruvate + UDP-N-acetyl-alpha-D-glucosamine <=> UDP-N-acetyl-3-(1-carboxyvinyl)-D-glucosamine + Orthophosphate (R00660, EC 2.5.1.7). Catalysed by UDP-N-acetylglucosamine 1-carboxyvinyltransferase: murA1 (MAMMFC1_02216), murAA (MAMMFC1_03971).
- UDP-N-acetyl-3-(1-carboxyvinyl)-D-glucosamine => UDP-N-acetylmuramate. UDP-N-acetylmuramate + NAD+ <=> UDP-N-acetyl-3-(1-carboxyvinyl)-D-glucosamine + NADH + H+ (R03191, EC 1.3.1.98). Catalysed by UDP-N-acetylmuramate dehydrogenase: murB (MAMMFC1_03385).
- UDP-N-acetylmuramate => UDP-N-acetylmuramoyl-L-alanine. ATP + UDP-N-acetylmuramate + L-Alanine <=> ADP + Orthophosphate + UDP-N-acetylmuramoyl-L-alanine (R03193, EC 6.3.2.8). Catalysed by UDP-N-acetylmuramate--alanine ligase: murC (MAMMFC1_03972).
- UDP-N-acetylmuramoyl-L-alanine => UDP-N-acetylmuramoyl-L-alanyl-D-glutamate. ATP + UDP-N-acetylmuramoyl-L-alanine + D-Glutamate <=> ADP + Orthophosphate + UDP-N-acetylmuramoyl-L-alanyl-D-glutamate (R02783, EC 6.3.2.9). Catalysed by UDP-N-acetylmuramoylalanine--D-glutamate ligase: murD (MAMMFC1_03975).
- UDP-N-acetylmuramoyl-L-alanyl-gamma-D-glutamyl-L-lysine + D-Alanyl-D-alanine => UDPMurNAc(oyl-L-Ala-D-gamma-Glu-L-Lys-D-Ala-D-Ala). ATP + UDP-N-acetylmuramoyl-L-alanyl-gamma-D-glutamyl-L-lysine + D-Alanyl-D-alanine <=> ADP + Orthophosphate + UDPMurNAc(oyl-L-Ala-D-gamma-Glu-L-Lys-D-Ala-D-Ala) (R04573, EC 6.3.2.10). Catalysed by UDP-N-acetylmuramoyl-tripeptide--D-alanyl-D-alanine ligase: murF (MAMMFC1_03977).
- UDPMurNAc(oyl-L-Ala-D-gamma-Glu-L-Lys-D-Ala-D-Ala) + di-trans,poly-cis-Undecaprenyl phosphate => MurAc(oyl-L-Ala-D-gamma-Glu-L-Lys-D-Ala-D-Ala)-diphospho-undecaprenol. UDPMurNAc(oyl-L-Ala-D-gamma-Glu-L-Lys-D-Ala-D-Ala) + di-trans,poly-cis-Undecaprenyl phosphate <=> UMP + MurAc(oyl-L-Ala-D-gamma-Glu-L-Lys-D-Ala-D-Ala)-diphospho-undecaprenol (R05629, EC 2.7.8.13). Catalysed by phospho-N-acetylmuramoyl-pentapeptide-transferase: mraY (MAMMFC1_03976).
- MurAc(oyl-L-Ala-D-gamma-Glu-L-Lys-D-Ala-D-Ala)-diphospho-undecaprenol => Undecaprenyl-diphospho-N-acetylmuramoyl-(N-acetylglucosamine)-L-alanyl-gamma-D-glutamyl-L-lysyl-D-alanyl-D-alanine. MurAc(oyl-L-Ala-D-gamma-Glu-L-Lys-D-Ala-D-Ala)-diphospho-undecaprenol + UDP-N-acetyl-alpha-D-glucosamine <=> Undecaprenyl-diphospho-N-acetylmuramoyl-(N-acetylglucosamine)-L-alanyl-gamma-D-glutamyl-L-lysyl-D-alanyl-D-alanine + UDP (R05662, EC 2.4.1.227). Catalysed by UDP-N-acetylglucosamine--N-acetylmuramyl-(pentapeptide) pyrophosphoryl-undecaprenol N-acetylglucosamine transferase: murG (MAMMFC1_03973).
- UDP-N-acetylmuramoyl-L-alanyl-D-glutamate => UDP-N-acetylmuramoyl-L-alanyl-gamma-D-glutamyl-meso-2,6-diaminopimelate. ATP + UDP-N-acetylmuramoyl-L-alanyl-D-glutamate + meso-2,6-Diaminoheptanedioate <=> ADP + Orthophosphate + UDP-N-acetylmuramoyl-L-alanyl-gamma-D-glutamyl-meso-2,6-diaminopimelate (R02788, EC 6.3.2.13). Catalysed by UDP-N-acetylmuramoyl-L-alanyl-D-glutamate--2,6-diaminopimelate ligase: murE_1 (MAMMFC1_01876), murE_2 (MAMMFC1_03978).
- UDP-N-acetylmuramoyl-L-alanyl-gamma-D-glutamyl-meso-2,6-diaminopimelate + D-Alanyl-D-alanine => UDP-N-acetylmuramoyl-L-alanyl-D-glutamyl-6-carboxy-L-lysyl-D-alanyl-D-alanine. ATP + UDP-N-acetylmuramoyl-L-alanyl-gamma-D-glutamyl-meso-2,6-diaminopimelate + D-Alanyl-D-alanine <=> ADP + Orthophosphate + UDP-N-acetylmuramoyl-L-alanyl-D-glutamyl-6-carboxy-L-lysyl-D-alanyl-D-alanine (R04617, EC 6.3.2.10). Catalysed by UDP-N-acetylmuramoyl-tripeptide--D-alanyl-D-alanine ligase: murF.
- UDP-N-acetylmuramoyl-L-alanyl-D-glutamyl-6-carboxy-L-lysyl-D-alanyl-D-alanine + di-trans,poly-cis-Undecaprenyl phosphate => Undecaprenyl-diphospho-N-acetylmuramoyl-L-alanyl-D-glutamyl-meso-2,6-diaminopimeloyl-D-alanyl-D-alanine. UDP-N-acetylmuramoyl-L-alanyl-D-glutamyl-6-carboxy-L-lysyl-D-alanyl-D-alanine + di-trans,poly-cis-Undecaprenyl phosphate <=> UMP + Undecaprenyl-diphospho-N-acetylmuramoyl-L-alanyl-D-glutamyl-meso-2,6-diaminopimeloyl-D-alanyl-D-alanine (R05630, EC 2.7.8.13). Catalysed by phospho-N-acetylmuramoyl-pentapeptide-transferase: mraY.
- Undecaprenyl-diphospho-N-acetylmuramoyl-L-alanyl-D-glutamyl-meso-2,6-diaminopimeloyl-D-alanyl-D-alanine => Undecaprenyl-diphospho-N-acetylmuramoyl-(N-acetylglucosamine)-L-alanyl-D-glutamyl-meso-2,6-diaminopimeloyl-D-alanyl-D-alanine. Undecaprenyl-diphospho-N-acetylmuramoyl-L-alanyl-D-glutamyl-meso-2,6-diaminopimeloyl-D-alanyl-D-alanine + UDP-N-acetyl-alpha-D-glucosamine <=> Undecaprenyl-diphospho-N-acetylmuramoyl-(N-acetylglucosamine)-L-alanyl-D-glutamyl-meso-2,6-diaminopimeloyl-D-alanyl-D-alanine + UDP (R05032, EC 2.4.1.227). Catalysed by UDP-N-acetylglucosamine--N-acetylmuramyl-(pentapeptide) pyrophosphoryl-undecaprenol N-acetylglucosamine transferase: murG.
- UDP-N-acetyl-3-(1-carboxyvinyl)-D-glucosamine => UDP-N-acetylmuramate. UDP-N-acetylmuramate + NADP+ <=> UDP-N-acetyl-3-(1-carboxyvinyl)-D-glucosamine + NADPH + H+ (R03192, EC 1.3.1.98). Catalysed by UDP-N-acetylmuramate dehydrogenase: murB.
- D-Alanine <=> D-Alanyl-D-alanine. ATP + 2 D-Alanine <=> ADP + Orthophosphate + D-Alanyl-D-alanine (R01150, EC 6.3.2.4). Catalysed by D-alanine-D-alanine ligase: ddlA (MAMMFC1_00584).
- di-trans,poly-cis-Undecaprenol => di-trans,poly-cis-Undecaprenyl phosphate. ATP + di-trans,poly-cis-Undecaprenol <=> ADP + di-trans,poly-cis-Undecaprenyl phosphate (R05626, EC 2.7.1.66). Catalysed by undecaprenol kinase: dgkA (MAMMFC1_03494).
- trans,trans-Farnesyl diphosphate => di-trans,poly-cis-Undecaprenyl diphosphate. trans,trans-Farnesyl diphosphate + 8 Isopentenyl diphosphate <=> di-trans,poly-cis-Undecaprenyl diphosphate + 8 Diphosphate (R06447, EC 2.5.1.31). Catalysed by undecaprenyl diphosphate synthase: uppS (MAMMFC1_03857).
- di-trans,poly-cis-Undecaprenyl diphosphate => di-trans,poly-cis-Undecaprenyl phosphate. di-trans,poly-cis-Undecaprenyl diphosphate + H2O <=> di-trans,poly-cis-Undecaprenyl phosphate + Orthophosphate (R05627, EC 3.6.1.27). Catalysed by undecaprenyl-diphosphatase: uppP_1 (MAMMFC1_02019), uppP_2 (MAMMFC1_03274).

## Other genes on the map
- pbpF_2 (MAMMFC1_03560): penicillin-binding protein 1F [K05366; EC 2.4.99.28, 3.4.16.4]
- pbpF_3 (MAMMFC1_03766): penicillin-binding protein 1F [K05366; EC 2.4.99.28, 3.4.16.4]
- ftsW_1 (MAMMFC1_01360): lipid II flippase FtsW [K03588; EC 2.4.99.28]
- ftsW_2 (MAMMFC1_03745): lipid II flippase FtsW [K03588; EC 2.4.99.28]
- ftsW_3 (MAMMFC1_03974): lipid II flippase FtsW [K03588; EC 2.4.99.28]
- mrdB (MAMMFC1_00382): rod shape-determining protein RodA [K05837; EC 2.4.99.28]
- spoVD_1 (MAMMFC1_00906): stage V sporulation protein [K05515; EC 3.4.16.4]
- spoVD_3 (MAMMFC1_02687): stage V sporulation protein [K05515; EC 3.4.16.4]
- spoVD_2 (MAMMFC1_01439): stage V sporulation protein [K08384]
- (sporulation-specific: penicillin-binding protein)
- spoVD_5 (MAMMFC1_03979): stage V sporulation protein [K08384]
- pbpA (MAMMFC1_03746): penicillin-binding protein 4*A [K05364]
- dacB_1 (MAMMFC1_01466): D-alanyl-D-alanine carboxypeptidase DacB precursor [K07258; EC 3.4.16.4]
- dacF (MAMMFC1_03648): D-alanyl-D-alanine carboxypeptidase DacF precursor [K07258; EC 3.4.16.4]
- dacB_2 (MAMMFC1_03668): D-alanyl-D-alanine carboxypeptidase DacB precursor [K07258; EC 3.4.16.4]
